Isopentenyl diphosphate biosynthesis via DXP pathway in Finegoldia magna ATCC 29328

Class: Isoprenoid biosynthesis. Proteins placed by automatic annotation (unreviewed entries).

Sub-pathway: isopentenyl diphosphate from 1-deoxy-D-xylulose 5-phosphate
Step 2 of 6: 2-C-methyl-D-erythritol 4-phosphate cytidylyltransferase (EC 2.7.7.60). Genes: ispD (FMG_1230, B0S2Q8)
  2-C-methyl-D-erythritol 4-phosphate + CTP + H(+) = 4-CDP-2-C-methyl-D-erythritol + diphosphate [RHEA:13429]
Step 5 of 6: (E)-4-hydroxy-3-methylbut-2-enyl-diphosphate synthase (flavodoxin) (EC 1.17.7.3). Genes: ispG (FMG_0730, B0S1A8)
  (2E)-4-hydroxy-3-methylbut-2-enyl diphosphate + oxidized [flavodoxin] + H2O + 2 H(+) = 2-C-methyl-D-erythritol 2,4-cyclic diphosphate + reduced [flavodoxin] [RHEA:43604]
Step 6 of 6: 4-hydroxy-3-methylbut-2-enyl diphosphate reductase (EC 1.17.7.4). Genes: ispH (FMG_0826, B0S1K4)
  dimethylallyl diphosphate + 2 oxidized [2Fe-2S]-[ferredoxin] + H2O = (2E)-4-hydroxy-3-methylbut-2-enyl diphosphate + 2 reduced [2Fe-2S]-[ferredoxin] + 2 H(+) [RHEA:24825]
  isopentenyl diphosphate + 2 oxidized [2Fe-2S]-[ferredoxin] + H2O = (2E)-4-hydroxy-3-methylbut-2-enyl diphosphate + 2 reduced [2Fe-2S]-[ferredoxin] + 2 H(+) [RHEA:24488]
